# RNA biosynthesis > RNA polymerase II-dependent transcription > RNA polymerase-II phosphorylation/dephosphorylation > group-II phosphatase

Organism: Dioscorea dumetorum
Source: MapMan bin assignment (PLAZA 5.0)

Genes assigned to this bin (3):
- DDU075G0009
- DDU077G0016
- DDU473G0157

Identifier: 15.3.2.3
Parent bin: RNA biosynthesis > RNA polymerase II-dependent transcription > RNA polymerase-II phosphorylation/dephosphorylation
